# LOC104245279 targets

Organism: Nicotiana sylvestris
Source: PlantRegMap

Genes with the motif in their promoter (713):
LOC104209980, LOC104209996, LOC104210001, LOC104210095, LOC104210262, LOC104210360, LOC104210366, LOC104210404, LOC104210408, LOC104210472, LOC104210495, LOC104210523, LOC104210617, LOC104210631, LOC104210639, LOC104210817, LOC104210857, LOC104210942, LOC104210947, LOC104210990, LOC104211315, LOC104211325, LOC104211367, LOC104211373, LOC104211378,
LOC104211428, LOC104211466, LOC104211607, LOC104211732, LOC104211805, LOC104211817, LOC104211849, LOC104211967, LOC104211968, LOC104212008, LOC104212032, LOC104212220, LOC104212221, LOC104212226, LOC104212270, LOC104212288, LOC104212315, LOC104212320, LOC104212361, LOC104212383, LOC104212402, LOC104212575, LOC104212612, LOC104212735, LOC104212750,
LOC104212767, LOC104212838, LOC104212841, LOC104212927, LOC104212935, LOC104212944, LOC104212971, LOC104213030, LOC104213031, LOC104213210, LOC104213211, LOC104213239, LOC104213251, LOC104213286, LOC104213338, LOC104213353, LOC104213467, LOC104213539, LOC104213543, LOC104213663, LOC104213689, LOC104213749, LOC104213794, LOC104213839, LOC104214029,
LOC104214033, LOC104214126, LOC104214141, LOC104214249, LOC104214368, LOC104214370, LOC104214417, LOC104214422, LOC104214436, LOC104214460, LOC104214461, LOC104214462, LOC104214632, LOC104214633, LOC104214653, LOC104214744, LOC104214760, LOC104214779, LOC104214801, LOC104214826, LOC104214863, LOC104214911, LOC104214940, LOC104215002, LOC104215266,
LOC104215327, LOC104215341, LOC104215359, LOC104215380, LOC104215433, LOC104215609, LOC104215642, LOC104215679, LOC104215680, LOC104215736, LOC104215744, LOC104215745, LOC104215870, LOC104215904, LOC104215941, LOC104215963, LOC104216119, LOC104216213, LOC104216226, LOC104216310, LOC104216343, LOC104216347, LOC104216379, LOC104216416, LOC104216423,
LOC104216442, LOC104216451, LOC104216557, LOC104216751, LOC104216831, LOC104216854, LOC104216872, LOC104216930, LOC104216982, LOC104217153, LOC104217168, LOC104217186, LOC104217201, LOC104217229, LOC104217398, LOC104217489, LOC104217551, LOC104217620, LOC104217697, LOC104217790, LOC104217807, LOC104217809, LOC104217827, LOC104217840, LOC104217863,
LOC104217872, LOC104217881, LOC104217955, LOC104218037, LOC104218039, LOC104218146, LOC104218174, LOC104218227, LOC104218264, LOC104218333, LOC104218378, LOC104218498, LOC104218542, LOC104218546, LOC104218636, LOC104218654, LOC104218738, LOC104218770, LOC104218895, LOC104219027, LOC104219062, LOC104219130, LOC104219132, LOC104219169, LOC104219407,
LOC104219446, LOC104219594, LOC104219641, LOC104219741, LOC104219857, LOC104219923, LOC104219933, LOC104219975, LOC104220056, LOC104220069, LOC104220186, LOC104220235, LOC104220300, LOC104220321, LOC104220377, LOC104220381, LOC104220414, LOC104220423, LOC104220479, LOC104220693, LOC104220719, LOC104220754, LOC104220778, LOC104220831, LOC104220852,
LOC104220942, LOC104221124, LOC104221249, LOC104221332, LOC104221362, LOC104221512, LOC104221686, LOC104221703, LOC104221841, LOC104222030, LOC104222032, LOC104222062, LOC104222064, LOC104222069, LOC104222146, LOC104222188, LOC104222293, LOC104222376, LOC104222554, LOC104222576, LOC104222687, LOC104222712, LOC104222724, LOC104222841, LOC104222862,
LOC104222877, LOC104222887, LOC104222927, LOC104222968, LOC104222984, LOC104223024, LOC104223206, LOC104223214, LOC104223393, LOC104223564, LOC104223570, LOC104223617, LOC104223624, LOC104223676, LOC104223735, LOC104223886, LOC104223940, LOC104223944, LOC104223996, LOC104224064, LOC104224081, LOC104224111, LOC104224266, LOC104224298, LOC104224490,
LOC104224497, LOC104224528, LOC104224538, LOC104224545, LOC104224562, LOC104224608, LOC104224664, LOC104224706, LOC104224787, LOC104224824, LOC104224895, LOC104224939, LOC104224941, LOC104225104, LOC104225173, LOC104225224, LOC104225238, LOC104225241, LOC104225292, LOC104225296, LOC104225314, LOC104225358, LOC104225394, LOC104225481, LOC104225607,
LOC104225648, LOC104225732, LOC104225784, LOC104225812, LOC104225883, LOC104225981, LOC104226039, LOC104226053, LOC104226326, LOC104226389, LOC104226404, LOC104226427, LOC104226449, LOC104226486, LOC104226532, LOC104226585, LOC104226627, LOC104226638, LOC104226682, LOC104226697, LOC104226722, LOC104226768, LOC104226792, LOC104226830, LOC104226838,
LOC104226974, LOC104227011, LOC104227040, LOC104227066, LOC104227068, LOC104227070, LOC104227130, LOC104227166, LOC104227233, LOC104227396, LOC104227397, LOC104227419, LOC104227420, LOC104227454, LOC104227482, LOC104227535, LOC104227542, LOC104227659, LOC104227890, LOC104227929, LOC104227958, LOC104228007, LOC104228012, LOC104228196, LOC104228246,
LOC104228311, LOC104228334, LOC104228396, LOC104228516, LOC104228572, LOC104228641, LOC104228679, LOC104228812, LOC104228988, LOC104229095, LOC104229144, LOC104229181, LOC104229200, LOC104229209, LOC104229212, LOC104229293, LOC104229366, LOC104229390, LOC104229422, LOC104229427, LOC104229531, LOC104229568, LOC104229577, LOC104229669, LOC104229744,
LOC104229811, LOC104229989, LOC104230250, LOC104230255, LOC104230312, LOC104230341, LOC104230408, LOC104230420, LOC104230480, LOC104230525, LOC104230740, LOC104230777, LOC104231136, LOC104231161, LOC104231199, LOC104231225, LOC104231227, LOC104231261, LOC104231343, LOC104231372, LOC104231607, LOC104231699, LOC104231722, LOC104231785, LOC104232170,
LOC104232209, LOC104232309, LOC104232363, LOC104232399, LOC104232456, LOC104232509, LOC104232537, LOC104232763, LOC104232819, LOC104232827, LOC104232861, LOC104232871, LOC104232950, LOC104232996, LOC104233013, LOC104233020, LOC104233161, LOC104233250, LOC104233251, LOC104233305, LOC104233345, LOC104233392, LOC104233407, LOC104233411, LOC104233414,
LOC104233476, LOC104233523, LOC104233570, LOC104233739, LOC104233837, LOC104233848, LOC104233893, LOC104234002, LOC104234099, LOC104234130, LOC104234159, LOC104234172, LOC104234391, LOC104234467, LOC104234479, LOC104234494, LOC104234507, LOC104234575, LOC104234614, LOC104234627, LOC104234757, LOC104234765, LOC104234793, LOC104234838, LOC104234901,
LOC104234936, LOC104234978, LOC104234987, LOC104235000, LOC104235143, LOC104235265, LOC104235294, LOC104235307, LOC104235329, LOC104235362, LOC104235388, LOC104235455, LOC104235602, LOC104235624, LOC104235646, LOC104235673, LOC104235705, LOC104235747, LOC104235806, LOC104235823, LOC104235858, LOC104235860, LOC104235878, LOC104235911, LOC104235934,
LOC104235975, LOC104235980, LOC104236036, LOC104236128, LOC104236143, LOC104236228, LOC104236237, LOC104236245, LOC104236263, LOC104236291, LOC104236415, LOC104236496, LOC104236629, LOC104236672, LOC104236708, LOC104236714, LOC104236720, LOC104236763, LOC104236885, LOC104236886, LOC104236937, LOC104237005, LOC104237015, LOC104237074, LOC104237198,
LOC104237284, LOC104237288, LOC104237343, LOC104237364, LOC104237428, LOC104237472, LOC104237529, LOC104237582, LOC104237658, LOC104237788, LOC104237840, LOC104237904, LOC104237942, LOC104238013, LOC104238022, LOC104238133, LOC104238275, LOC104238282, LOC104238386, LOC104238393, LOC104238421, LOC104238660, LOC104238677, LOC104238752, LOC104238771,
LOC104238831, LOC104238840, LOC104238906, LOC104238954, LOC104238973, LOC104239008, LOC104239077, LOC104239109, LOC104239134, LOC104239282, LOC104239288, LOC104239322, LOC104239525, LOC104239534, LOC104239542, LOC104239554, LOC104239556, LOC104239625, LOC104239634, LOC104239718, LOC104239719, LOC104239748, LOC104239801, LOC104239813, LOC104239828,
LOC104239971, LOC104239979, LOC104240009, LOC104240015, LOC104240016, LOC104240065, LOC104240171, LOC104240177, LOC104240196, LOC104240241, LOC104240260, LOC104240264, LOC104240390, LOC104240471, LOC104240677, LOC104240696, LOC104240702, LOC104240719, LOC104240816, LOC104240817, LOC104240864, LOC104241068, LOC104241136, LOC104241239, LOC104241266,
LOC104241307, LOC104241314, LOC104241358, LOC104241498, LOC104241585, LOC104241877, LOC104241880, LOC104241931, LOC104242021, LOC104242044, LOC104242064, LOC104242120, LOC104242303, LOC104242365, LOC104242486, LOC104242627, LOC104242641, LOC104242717, LOC104242728, LOC104242735, LOC104242781, LOC104242819, LOC104242890, LOC104242921, LOC104243179,
LOC104243240, LOC104243304, LOC104243311, LOC104243361, LOC104243389, LOC104243399, LOC104243480, LOC104243514, LOC104243598, LOC104243669, LOC104243692, LOC104243852, LOC104244010, LOC104244023, LOC104244040, LOC104244098, LOC104244254, LOC104244295, LOC104244342, LOC104244459, LOC104244468, LOC104244469, LOC104244482, LOC104244539, LOC104244613,
LOC104244652, LOC104244725, LOC104244749, LOC104244757, LOC104244857, LOC104245053, LOC104245140, LOC104245219, LOC104245224, LOC104245274, LOC104245318, LOC104245438, LOC104245572, LOC104245611, LOC104245612, LOC104245632, LOC104245653, LOC104245720, LOC104245745, LOC104245782, LOC104245831, LOC104245861, LOC104245889, LOC104245896, LOC104245942,
LOC104245984, LOC104245989, LOC104246090, LOC104246150, LOC104246258, LOC104246498, LOC104246525, LOC104246572, LOC104246616, LOC104246716, LOC104247181, LOC104247198, LOC104247260, LOC104247266, LOC104247394, LOC104247505, LOC104247611, LOC104247654, LOC104247662, LOC104247699, LOC104247701, LOC104247728, LOC104247746, LOC104247756, LOC104247865,
LOC104247866, LOC104247890, LOC104247974, LOC104248083, LOC104248196, LOC104248288, LOC104248394, LOC104248449, LOC104248506, LOC104248508, LOC104248542, LOC104248558, LOC104248571, LOC104248617, LOC104248650, LOC104248671, LOC104248672, LOC104248674, LOC104248766, LOC104248931, LOC104248994, LOC104249054, LOC104249077, LOC104249091, LOC104249138,
LOC104249191, LOC104249211, LOC104249224, LOC104249228, LOC104249269, LOC104249332, LOC104249357, LOC104249390, LOC104249401, LOC104249450, LOC104249552, LOC104249593, LOC104249598, LOC104249679, LOC104249706, LOC104249719, LOC104249724, LOC104249726, LOC104249759, LOC104249780, LOC104249804, LOC104249959, LOC104250013, LOC104250032, LOC104250087,
LOC104250094, LOC104250138, LOC104250142, LOC104250182, rpl16, TRNAC-GCA, TRNAF-GAA, TRNAK-UUU, TRNAN-GUU, TRNAP-AGG, TRNAP-UGG, TRNAS-GCU, TRNAV-UAC
